MapMan bin: RNA processing > RNA surveillance > exosome complex > associated co-factor activities > Nuclear Exosome Targeting (NEXT) activation complex > component ZCCHC8
Species: Lactuca sativa
Database: MapMan bin assignment (PLAZA 5.0)
Identifier: 16.4.1.2.3.3
Parent bin: RNA processing > RNA surveillance > exosome complex > associated co-factor activities > Nuclear Exosome Targeting (NEXT) activation complex

Genes assigned to this bin (2):
- Lsat_1_v5_gn_4_175880
- Lsat_1_v5_gn_8_37540
